Organism: Mus musculus (translated from human by orthology)
Evidence: text mining, prediction, high-throughput screens or automatic expansion of pathway diagrams; not curated as such by hand

Text-mined or predicted regulation:
- Transcription factors without a cited paper, each regulates transcription of [this gene product]: Ctcf, Egr1, Ets1, Foxa1, Mitf, Stat1, Tal1 [PAZAR, DoRothEA confidence D]

Target: Zscan21
Identifier: Q07231
Protein name: Zinc finger and SCAN domain-containing protein 21